Organism: Paralcaligenes ureilyticus. Proteins placed by automatic annotation (unreviewed entries).

Sub-pathway: L-homocysteine from S-adenosyl-L-homocysteine
Step 1 of 1: adenosylhomocysteinase (EC 3.13.2.1). Genes: ahcY (EDC26_10637, A0A4R3M3Z9)
  S-adenosyl-L-homocysteine + H2O = L-homocysteine + adenosine [RHEA:21708]

Pathway: L-homocysteine biosynthesis (amino-acid biosynthesis) in Paralcaligenes ureilyticus.
